MapMan bin: Solute transport > carrier-mediated transport > DMT superfamily > solute transporter (TPPT)
Species: Prasinoderma coloniale
Database: MapMan bin assignment (PLAZA 5.0)
Identifier: 24.2.1.7
Parent bin: Solute transport > carrier-mediated transport > DMT superfamily

Genes assigned to this bin (2):
- PRCOL_00001439
- PRCOL_00003941
